hexaprenyl diphosphate biosynthesis

Organism: Zea mays Oh43
Source: MaizeGDB_E2P2_Oh43 E2P2 pathway table (computationally predicted pathway/genome database)

Identifier: HEXPPSYN-PWY
Pathway class: All-trans Polyprenyl Diphosphate Biosynthesis
Linked pathways: (2E,6E)-farnesyl diphosphate -> trans, trans-farnesyl diphosphate biosynthesis -> superpathway of ergosterol biosynthesis I; all-trans-hexaprenyl diphosphate -> ubiquinol-6 biosynthesis from 4-hydroxybenzoate (eukaryotic) -> ubiquinol-6 biosynthesis from 4-aminobenzoate (yeast)
Evidence in the reference record: computational

Summary (from the reference record of this pathway):
In this pathway multiple units of isopentenyl diphosphate (IPP) undergo a series of polymerizations to form a polyisoprenoid chain.

The sequential addition of isoprenyl units to (2E,6E)-farnesyl diphosphate is performed by polyprenyl diphosphate synthase enzymes such as the Escherichia coli enzyme octaprenyl diphosphate synthase.

Additional isoprenoid units are added to a maximal length that is determined by the specific enzyme. Most organisms generate polyprenyl chains of predominantly one length. Once completed, the polyprenyl chain is incorporated into other molecules, such as quinones. The enzyme that attaches the polyprenyl chain to the quinone precursor molecule does not have a preference towards a particular length. Thus, the length of the polyprenyl chain in the mature quinone molecule is determined by the predominant polyprenyl diphosphate synthase enzyme of the organism.

In most organisms there is one type of a predominant quinone, with a specific polyprenyl chain length. However, most organisms also have minor amounts of quinones with a different polyprenyl chain length. Quinones that contain a chain of 6 isoprenyl units are not common in bacteria, although they are quite common in yeast. Among the bacteria whose primary quinone contains a 6-isoprenyl chain are members of the Gram-negative genera Helicobacter pylori [PMID 8674971], Capnocytophaga and Desulfovibrio, as well as some members of the Gram-positive genus Staphylococcus. For a review detailing the polyprenyl chain length distribution in different bacteria, see [PMID 7022156].

In Saccharomyces cerevisiae the initial addition of two isoprenyl units to form (2E,6E)-farnesyl diphosphate is catalyzed by farnesyl diphosphate synthase, encoded by FPP1. An additional unit is added by farnesyltranstransferase (encoded by BTS1), resulting in formation of geranylgeranyl diphosphate. The last enzyme in this pathway is hexaprenyl diphosphate synthase (encoded by COQ1), which adds additional isoprenoid units to a maximal length of 6 units. When yeast COQ1 mutants are complemented with homologs from other organisms, ubiquinone biosynthesis is restored, but the tail lenghth of the quinone depends on the source of the enzyme [PMID 9324242].

Steps:
1. (2E,6E)-farnesyl diphosphate + 3 3-methylbut-3-en-1-yl diphosphate => all-trans-hexaprenyl diphosphate + 3 diphosphate (EC 2.5.1.83; TRANS-PENTAPRENYLTRANSFERASE-RXN)
   enzyme: hexaprenyl-diphosphate synthase [(2E,6E)-farnesyl-diphosphate specific], encoded by Zm00039ab303110

Genes (1): Zm00039ab303110
